One subsystem of EMBL GEMs Listeria booriae FSL A5 0281, a genome-scale metabolic model of Listeria booriae FSL A5 0281: 19 reactions and 12 genes.
The model file names no subsystems; reactions are grouped by the subsystem or pathway that their identifiers have in BiGG, VMH, KEGG or MetaCyc, so a group may be only a fragment of its pathway.

reaction | equation | compartment | EC | gene rule | PMID
Homoserine O trans acetylase | Acetyl-CoA + L-Homoserine ⇌ CoA + O Acetyl L homoserine | cytosol | 2.3.1.31 | EP57_RS12075 or WP_036087080.1 | -
O acetylhomoserine  thiol  lyase | Hydrogen sulfide + O Acetyl L homoserine → Acetate + H+ + L-Homocysteine | cytosol | 2.5.1.49 | EP57_RS12075 | -
Methionine synthase | 5-Methyltetrahydrofolate + L-Homocysteine → H+ + L-Methionine + 5,6,7,8-Tetrahydrofolate | cytosol | 2.1.1.13 | WP_036086407.1 or metE | -
Methionine adenosyltransferase | ATP + H2O + L-Methionine → S-Adenosyl-L-methionine + Phosphate + Diphosphate | cytosol | 2.5.1.6 | metK | -
Cytosine 5 methyltransferase | S-Adenosyl-L-methionine + Cytosine ⇌ S-Adenosyl-L-homocysteine + H+ + 5-Methylcytosine | cytosol | 2.1.1.37 | - | -
S-adenosylhomocysteine nucleosidase | S-Adenosyl-L-homocysteine + H2O → Adenine + S-Ribosyl-L-homocysteine | cytosol | 3.2.2.9 | mtnN | -
S-ribosylhomocysteine cleavage enzyme | S-Ribosyl-L-homocysteine → 4,5-dihydroxy-2,3-pentanedione + L-Homocysteine | cytosol | 4.4.1.21 | EP57_RS07270 | -
4,5-dihydroxy-2,3-pentanedione cyclization (spontaneous) | 4,5-dihydroxy-2,3-pentanedione → H2O + 4-hydroxy-5-methyl-3(2H)-furanone | cytosol | - | none (spontaneous) | -
Methionine g lyase | H2O + L-Methionine → 2-Oxobutanoate + Ammonium + Methanethiol | cytosol | 4.4.1.11 | EP57_RS07225 | -
Methionine oxidation (spontaneous) | Hydrogen peroxide + L-Methionine → H2O + L-Methionine Sulfoxide | cytosol | - | none (spontaneous) | -
L-methionine-S-oxide reductase | L-Methionine Sulfoxide + Reduced thioredoxin → H2O + L-Methionine + Oxidized thioredoxin | cytosol | 1.8.4.14 | msrB | -
Methionine oxidation 2 (spontaneous) | Hydrogen peroxide + L-Methionine → H2O + L-methionine-R-sulfoxide | cytosol | - | none (spontaneous) | -
L-methionine-R-sulfoxide reductase | L-methionine-R-sulfoxide + Reduced thioredoxin → H2O + L-Methionine + Oxidized thioredoxin | cytosol | 1.8.4.14 | msrB | -
Homoserine O-succinyltransferase | L-Homoserine + Succinyl-CoA → CoA + O-Succinyl-L-homoserine | cytosol | 2.3.1.46 | - | -
O-succinylhomoserine lyase (L-cysteine) | L-Cysteine + O-Succinyl-L-homoserine → L-Cystathionine + H+ + Succinate | cytosol | 2.5.1.48 | EP57_RS12075 | -
Cystathionine b-lyase | L-Cystathionine + H2O → L-Homocysteine + Ammonium + Pyruvate | cytosol | 4.4.1.8 | EP57_RS03125 or EP57_RS16150 | -
O succinylhomoserine lyase  H2S | Hydrogen sulfide + O-Succinyl-L-homoserine → L-Homocysteine + Succinate | cytosol | 2.5.1.-, 2.5.1.48 | EP57_RS13805 | -
O-succinylhomoserine lyase (H2S) | Hydrogen sulfide + O-Succinyl-L-homoserine → H+ + L-Homocysteine + Succinate | cytosol | 2.5.1.48 | EP57_RS12075 | -
O succinylhomoserine lyase  elimination   reversible | H2O + O-Succinyl-L-homoserine → 2-Oxobutanoate + H+ + Ammonium + Succinate | cytosol | 4.2.99.9 | EP57_RS13805 | -

Subsystem: Methionine Metabolism